GMP biosynthesis via salvage pathway in Secundilactobacillus malefermentans

Class: Purine metabolism. Proteins placed by automatic annotation (unreviewed entries).

Sub-pathway: GMP from guanine
Step 1 of 1: hypoxanthine phosphoribosyltransferase (EC 2.4.2.8). Genes: C5L31_001102 (A0A4R5NQF2)
  IMP + diphosphate = hypoxanthine + 5-phospho-alpha-D-ribose 1-diphosphate [RHEA:17973]
  GMP + diphosphate = guanine + 5-phospho-alpha-D-ribose 1-diphosphate [RHEA:25424]
